Path2Models BMID000000141814: Biosynthesis of unsaturated fatty acids
Organism: Trypanosoma brucei brucei (strain 927/4 GUTat10.1)
11 reactions and 14 genes.
The model assigns no subsystems; reactions are grouped by the KEGG pathway of their KEGG reaction, so a group may be only a fragment of its pathway. Arrows are two-way because the pipeline did not curate directions.

- CO(2) + 3-Oxostearoyl-[acp] + holo-[acyl-carrier protein] <=> carboxyacetyl-[acyl-carrier protein] + palmitoyl-[acyl-carrier protein] in the intracellular. R07762 (EC 2.3.1.179, 2.3.1.199, 2.3.1.41), encoded by Tb927_2_3910. KEGG R07762.
- H(+) + 3-Oxostearoyl-[acp] + NADPH <=> 3-Hydroxyoctadecanoyl-[acp] + NADP(+) in the intracellular. R07763 (EC 1.1.1.100), encoded by Tb927_2_5210. KEGG R07763.
- H2O + (2E)-Octadecenoyl-[acp] <=> 3-Hydroxyoctadecanoyl-[acp] in the intracellular. R07764 (EC 4.2.1.134), encoded by Tb10_406_0290. KEGG R07764.
- H(+) + 3-oxooctadecanoyl-CoA(4-) + NADPH <=> 3-hydroxyoctadecanoyl-CoA(4-) + NADP(+) in the intracellular. R07759 (EC 1.1.1.-, 1.1.1.211, 1.1.1.330), encoded by Tb927_2_5210. KEGG R07759.
- H2O + trans-2-octadecenoyl-CoA(4-) <=> 3-hydroxyoctadecanoyl-CoA(4-) in the intracellular. R07760 (EC 4.2.1.-, 4.2.1.134, 4.2.1.17, 4.2.1.74), encoded by Tb10_406_0290. KEGG R07760.
- H(+) + NADPH + trans-2-octadecenoyl-CoA(4-) <=> stearoyl-CoA(4-) + NADP(+) in the intracellular. R07761 (EC 1.3.1.-, 1.3.1.38), encoded by Tb927_3_1840. KEGG R07761.
- 2 H(+) + 2 ferrocytochrome b5 + stearoyl-CoA(4-) + dioxygen <=> 2 ferricytochrome b5 + 2 H2O + oleoyl-CoA(4-) in the intracellular. steroyl-CoA,hydrogen-donor:oxygen oxidoreductase (EC 1.14.19.1), encoded by Tb927_8_6000 or MetaCyc_TB927_6_3000_MONOMER or MetaCyc_TB927_8_6000_MONOMER. KEGG R02222.
- H(+) + NADH(2-) + (2E)-Octadecenoyl-[acp] <=> Octadecanoyl-[acyl-carrier protein] + NAD(+) in the intracellular. R07765 (EC 1.3.1.93), encoded by Tb927_3_1840. KEGG R07765.
- Oleoyl-[acyl-carrier protein] + 2 H2O + an oxidized electron acceptor <=> Octadecanoyl-[acyl-carrier protein] + AH2 + dioxygen in the intracellular. Acyl-[acyl-carrier-protein],hydrogen-donor:oxygen oxidoreductase (EC 1.14.19.2), encoded by Tb927_8_6000. KEGG R03370.
- 2 H2O + gamma-linolenoyl-CoA(4-) + an oxidized electron acceptor <=> AH2 + dioxygen + linoleoyl-CoA(4-) in the intracellular. Linoleoyl-CoA, hydrogen-donor:oxygen oxidoreductase (EC 1.14.19.3), encoded by MetaCyc_TB10_6K15_3610_MONOMER. KEGG R03814.
- H2O + palmitoyl-CoA <=> H(+) + palmitate + CoA in the intracellular. Palmitoyl-CoA hydrolase (EC 3.1.2.2, 3.1.2.22), encoded by Tb09_160_2770 or Tb09_160_2780 or Tb09_160_2810 or Tb09_160_2840 or Tb10_70_4200 or Tb11_02_2070. KEGG R01274.

Genes: Tb927_2_3910, Tb927_2_5210, Tb10_406_0290, Tb927_3_1840, Tb927_8_6000, MetaCyc_TB927_6_3000_MONOMER, MetaCyc_TB927_8_6000_MONOMER, Tb09_160_2770, Tb09_160_2780, Tb09_160_2810, Tb09_160_2840, Tb10_70_4200, Tb11_02_2070, MetaCyc_TB10_6K15_3610_MONOMER